# Lipoic acid metabolism - Propionibacterium australiense
KEGG pathway paus00785
Organism: Propionibacterium australiense (Prokaryotes > Bacteria > Actinomycetota > Propionibacterium)
The steps and any description are KEGG's general ones. This genome's genes are matched to them by orthology.
Class: Metabolism > Metabolism of cofactors and vitamins

Pyruvate oxidation, pyruvate => acetyl-CoA (module M00307, complete in this genome)
1) Pyruvate + Thiamin diphosphate => 2-(alpha-Hydroxyethyl)thiamine diphosphate. Pyruvate + Thiamin diphosphate <=> 2-(alpha-Hydroxyethyl)thiamine diphosphate + CO2 (R00014, EC 1.2.4.1). Catalysed by pyruvate dehydrogenase E1 component: aceE (NCTC13651_01087).
2) 2-(alpha-Hydroxyethyl)thiamine diphosphate + Enzyme N6-(lipoyl)lysine <=> [Dihydrolipoyllysine-residue acetyltransferase] S-acetyldihydrolipoyllysine + Thiamin diphosphate (R03270, EC 1.2.4.1). Catalysed by pyruvate dehydrogenase E1 component: aceE.
3) [Dihydrolipoyllysine-residue acetyltransferase] S-acetyldihydrolipoyllysine => Acetyl-CoA + Enzyme N6-(dihydrolipoyl)lysine. Acetyl-CoA + Enzyme N6-(dihydrolipoyl)lysine <=> CoA + [Dihydrolipoyllysine-residue acetyltransferase] S-acetyldihydrolipoyllysine (R02569, EC 2.3.1.12). Catalysed by pyruvate dehydrogenase E2 component (dihydrolipoyllysine-residue acetyltransferase): dlaT (NCTC13651_00757).
* Alternative to steps 1-3: Pyruvate => Acetyl-CoA. Pyruvate + CoA + NAD+ <=> Acetyl-CoA + CO2 + NADH + H+ (R00209, EC 1.2.1.104). Catalysed by pyruvate dehydrogenase E1 component: aceE; dihydrolipoyl dehydrogenase: lpd (NCTC13651_01228); pyruvate dehydrogenase E2 component (dihydrolipoyllysine-residue acetyltransferase): dlaT. Alternatively: 2 Reduced ferredoxin + Acetyl-CoA + CO2 + 2 H+ <=> 2 Oxidized ferredoxin + Pyruvate + CoA (R01196, EC 1.2.7.1). Catalysed by pyruvate-ferredoxin/flavodoxin oxidoreductase: porA (NCTC13651_00003). Alternatively: Pyruvate + CoA + Oxidized flavodoxin <=> Acetyl-CoA + CO2 + Reduced flavodoxin (R10866, EC 1.2.8.1). Catalysed by pyruvate-ferredoxin/flavodoxin oxidoreductase: porA.
4) Enzyme N6-(dihydrolipoyl)lysine <=> Enzyme N6-(lipoyl)lysine. Enzyme N6-(dihydrolipoyl)lysine + NAD+ <=> Enzyme N6-(lipoyl)lysine + NADH + H+ (R07618, EC 1.8.1.4). Catalysed by dihydrolipoyl dehydrogenase: lpd.

Further reactions
* Dihydrolipoylprotein <=> Lipoylprotein. Dihydrolipoylprotein + NAD+ <=> Lipoylprotein + NADH + H+ (R03815, EC 1.8.1.4). Catalysed by dihydrolipoyl dehydrogenase: lpd.
* Links Enzyme N6-(dihydrolipoyl)lysine + 2-Methylpropanoyl-CoA and [Dihydrolipoyllysine-residue (2-methylpropanoyl)transferase] S-(2-methylpropanoyl)dihydrolipoyllysine. 2-Methylpropanoyl-CoA + Enzyme N6-(dihydrolipoyl)lysine <=> CoA + [Dihydrolipoyllysine-residue (2-methylpropanoyl)transferase] S-(2-methylpropanoyl)dihydrolipoyllysine (R02662, EC 2.3.1.168). Catalysed by 2-oxoisovalerate dehydrogenase E2 component (dihydrolipoyl transacylase): pdhC (NCTC13651_02653).
* Links Enzyme N6-(dihydrolipoyl)lysine + (S)-2-Methylbutanoyl-CoA and [Dihydrolipoyllysine-residue (2-methylpropanoyl)transferase] S-(2-methylbutanoyl)dihydrolipoyllysine. (S)-2-Methylbutanoyl-CoA + Enzyme N6-(dihydrolipoyl)lysine <=> CoA + [Dihydrolipoyllysine-residue (2-methylpropanoyl)transferase] S-(2-methylbutanoyl)dihydrolipoyllysine (R03174, EC 2.3.1.168). Catalysed by 2-oxoisovalerate dehydrogenase E2 component (dihydrolipoyl transacylase): pdhC.
* Links Enzyme N6-(dihydrolipoyl)lysine + 3-Methylbutanoyl-CoA and [Dihydrolipoyllysine-residue (2-methylpropanoyl)transferase] S-(3-methylbutanoyl)dihydrolipoyllysine. 3-Methylbutanoyl-CoA + Enzyme N6-(dihydrolipoyl)lysine <=> CoA + [Dihydrolipoyllysine-residue (2-methylpropanoyl)transferase] S-(3-methylbutanoyl)dihydrolipoyllysine (R04097, EC 2.3.1.168). Catalysed by 2-oxoisovalerate dehydrogenase E2 component (dihydrolipoyl transacylase): pdhC.
* Links Thiamin diphosphate + 3-Methyl-2-oxobutanoic acid and 2-Methyl-1-hydroxypropyl-ThPP. 3-Methyl-2-oxobutanoic acid + Thiamin diphosphate <=> 2-Methyl-1-hydroxypropyl-ThPP + CO2 (R07599, EC 1.2.4.4). Catalysed by 2-oxoisovalerate dehydrogenase E1 component subunit alpha: pdhA (NCTC13651_02655); 2-oxoisovalerate dehydrogenase E1 component subunit beta: pdhB (NCTC13651_02654).
* Links 2-Methyl-1-hydroxypropyl-ThPP + Enzyme N6-(lipoyl)lysine and Thiamin diphosphate + [Dihydrolipoyllysine-residue (2-methylpropanoyl)transferase] S-(2-methylpropanoyl)dihydrolipoyllysine. 2-Methyl-1-hydroxypropyl-ThPP + Enzyme N6-(lipoyl)lysine <=> [Dihydrolipoyllysine-residue (2-methylpropanoyl)transferase] S-(2-methylpropanoyl)dihydrolipoyllysine + Thiamin diphosphate (R07600, EC 1.2.4.4). Catalysed by 2-oxoisovalerate dehydrogenase E1 component subunit alpha: pdhA; 2-oxoisovalerate dehydrogenase E1 component subunit beta: pdhB.
* Links Thiamin diphosphate + 4-Methyl-2-oxopentanoate and 3-Methyl-1-hydroxybutyl-ThPP. 4-Methyl-2-oxopentanoate + Thiamin diphosphate <=> 3-Methyl-1-hydroxybutyl-ThPP + CO2 (R07601, EC 1.2.4.4). Catalysed by 2-oxoisovalerate dehydrogenase E1 component subunit alpha: pdhA; 2-oxoisovalerate dehydrogenase E1 component subunit beta: pdhB.
* Links 3-Methyl-1-hydroxybutyl-ThPP + Enzyme N6-(lipoyl)lysine and Thiamin diphosphate + [Dihydrolipoyllysine-residue (2-methylpropanoyl)transferase] S-(3-methylbutanoyl)dihydrolipoyllysine. 3-Methyl-1-hydroxybutyl-ThPP + Enzyme N6-(lipoyl)lysine <=> [Dihydrolipoyllysine-residue (2-methylpropanoyl)transferase] S-(3-methylbutanoyl)dihydrolipoyllysine + Thiamin diphosphate (R07602, EC 1.2.4.4). Catalysed by 2-oxoisovalerate dehydrogenase E1 component subunit alpha: pdhA; 2-oxoisovalerate dehydrogenase E1 component subunit beta: pdhB.
* Links Thiamin diphosphate + (S)-3-Methyl-2-oxopentanoic acid and 2-Methyl-1-hydroxybutyl-ThPP. (S)-3-Methyl-2-oxopentanoic acid + Thiamin diphosphate <=> 2-Methyl-1-hydroxybutyl-ThPP + CO2 (R07603, EC 1.2.4.4). Catalysed by 2-oxoisovalerate dehydrogenase E1 component subunit alpha: pdhA; 2-oxoisovalerate dehydrogenase E1 component subunit beta: pdhB.
* Links 2-Methyl-1-hydroxybutyl-ThPP + Enzyme N6-(lipoyl)lysine and Thiamin diphosphate + [Dihydrolipoyllysine-residue (2-methylpropanoyl)transferase] S-(2-methylbutanoyl)dihydrolipoyllysine. 2-Methyl-1-hydroxybutyl-ThPP + Enzyme N6-(lipoyl)lysine <=> [Dihydrolipoyllysine-residue (2-methylpropanoyl)transferase] S-(2-methylbutanoyl)dihydrolipoyllysine + Thiamin diphosphate (R07604, EC 1.2.4.4). Catalysed by 2-oxoisovalerate dehydrogenase E1 component subunit alpha: pdhA; 2-oxoisovalerate dehydrogenase E1 component subunit beta: pdhB.
* (R)-Lipoate => Lipoyl-AMP. ATP + (R)-Lipoate <=> Diphosphate + Lipoyl-AMP (R07770, EC 6.3.1.20). Catalysed by lipoate---protein ligase: lplA (NCTC13651_01192).
* Octanoic acid => [Lipoyl-carrier protein E2]-N6-octanoyl-L-lysine. ATP + Octanoic acid + Lipoyl-carrier protein E2 <=> [Lipoyl-carrier protein E2]-N6-octanoyl-L-lysine + AMP + Diphosphate (R12429, EC 6.3.1.20). Catalysed by lipoate---protein ligase: lplA.
* (R)-Lipoate => Lipoylprotein. ATP + (R)-Lipoate + Glycine cleavage system H <=> Lipoylprotein + AMP + Diphosphate (R12433, EC 6.3.1.20). Catalysed by lipoate---protein ligase: lplA.
* Dihydrolipoate => Dihydrolipoyl-AMP. ATP + Dihydrolipoate <=> Dihydrolipoyl-AMP + Diphosphate (R12434). Catalysed by lipoate---protein ligase: lplA.
* (R)-Lipoate => Enzyme N6-(lipoyl)lysine. ATP + (R)-Lipoate + Lipoyl-carrier protein E2 <=> Enzyme N6-(lipoyl)lysine + AMP + Diphosphate (R12449, EC 6.3.1.20). Catalysed by lipoate---protein ligase: lplA.

Other genes on the map
* gcvH (NCTC13651_01032): glycine cleavage system H protein [K02437]

Modules complete in this genome
* Pyruvate oxidation, pyruvate => acetyl-CoA (M00307)
